# Protein translocation > endoplasmic reticulum > co-translational insertion system > SRP (signal recognition particle) receptor complex > component SR-beta

Organism: Ceratophyllum demersum
Source: MapMan bin assignment (PLAZA 5.0)

Genes assigned to this bin (2):
- CDE07G0297
- CDE06G2515

Identifier: 23.3.1.2.2
Parent bin: Protein translocation > endoplasmic reticulum > co-translational insertion system > SRP (signal recognition particle) receptor complex
